Aromatic Compounds Degradation, Toluene Pathway in Nocardia arthritidis NBRC 100137
Subsystem of EMBL GEMs Nocardia arthritidis NBRC 100137, a genome-scale metabolic model of Nocardia arthritidis NBRC 100137. It holds 10 reactions and 9 genes.
The model file names no subsystems; reactions are grouped by the subsystem or pathway that their identifiers have in BiGG, VMH, KEGG or MetaCyc, so a group may be only a fragment of its pathway.

- H+ + NADH + O2 + P-methyltoluene -> H2O + NAD+ + 4-methylbenzyl alcohol in the cytosol. Toluene monooxygenase  pWW0 (EC 1.14.13.-), encoded by WP_063049646.1 and WP_084466637.1.
- NAD+ + 4-methylbenzyl alcohol -> H+ + NADH + P-methylbenzaldehyde in the cytosol. Benzyl alcohol dehydrogenase (EC 1.1.1.90), encoded by WP_063048992.1.
- H2O + NAD+ + P-methylbenzaldehyde -> 2 H+ + NADH + P-toluate in the cytosol. Benzaldehyde dehydrogenase (EC 1.2.1.28, 1.2.1.3, 1.2.1.7), encoded by WP_084467129.1.
- H+ + NADH + O2 + P-toluate -> NAD+ + Cis-1,2-Dihydroxy-4-methylcyclohexa-3,5-diene-1-carboxylate in the cytosol. Benzoate 1 2 dioxygenase (EC 1.14.12.-), encoded by WP_063049644.1 and WP_063050367.1.
- NAD+ + Cis-1,2-Dihydroxy-4-methylcyclohexa-3,5-diene-1-carboxylate -> CO2 + NADH + 4-Methylcatechol in the cytosol. 1 2 dihydrodihydroxybenzoate dehydrogenase (EC 1.3.1.67), no gene assigned.
- O2 + 4-Methylcatechol -> H+ + 2-Hydroxy-5-methyl-cis,cis-muconic semialdehyde in the cytosol. Catechol 2 3 dioxygenase (EC 1.13.11.2), no gene assigned.
- H2O + 2-Hydroxy-5-methyl-cis,cis-muconic semialdehyde -> Formate + H+ + 2-Hydroxy-cis-hex-2,4-dienoate in the cytosol. 2 hydroxymuconic semi aldehyde  p xylene (EC 3.7.1.9), encoded by WP_084466702.1.
- H2O + 2-Hydroxy-cis-hex-2,4-dienoate -> 4-Hydroxy-2-oxohexanoic acid in the cytosol. 2 oxopent 4 enoate hydratase p xylene (EC 4.2.1.132), encoded by WP_084466785.1.
- 4-Hydroxy-2-oxohexanoic acid -> Propanal + Pyruvate in the cytosol. 4-hydroxy-2-oxopentanoate aldolase(p-xylene) (EC 4.1.3.43), encoded by WP_063048998.1.
- H+ + NADH + O2 + Toluene -> H2O + NAD+ + Benzyl alcohol in the cytosol. Toluene monooxygenase  pWW0 (EC 1.14.13, 1.14.13.), encoded by WP_063049646.1 and WP_084466637.1.

Genes: WP_063048992.1, WP_084467129.1, WP_084466702.1, WP_063048998.1, WP_084466785.1, WP_063049644.1, WP_063050367.1, WP_063049646.1, WP_084466637.1